One subsystem of EMBL GEMs Geodermatophilus amargosae DSM 46136, a genome-scale metabolic model of Geodermatophilus amargosae DSM 46136: 4 reactions and 10 genes.
The model file names no subsystems; reactions are grouped by the subsystem or pathway that their identifiers have in BiGG, VMH, KEGG or MetaCyc, so a group may be only a fragment of its pathway.

1. Methylglyoxal synthase, EC 4.2.3.3
   Dihydroxyacetone phosphate => Methylglyoxal + Phosphate  (cytosol)
   Genes: WP_093577860.1 (can also be spontaneous)

2. Aldose reductase (methylglyoxal), EC 1.1.1.-
   H+ + Methylglyoxal + NADPH => Acetol + NADP+  (cytosol)
   Genes: WP_093577736.1 or WP_093578808.1 or WP_093579308.1 or WP_093579427.1 or WP_093580209.1

3. Lactoylglutathione lyase, EC 4.4.1.5
   Reduced glutathione + Methylglyoxal => (R)-S-Lactoylglutathione  (cytosol)
   Genes: WP_093579102.1

4. Hydroxyacylglutathione hydrolase, EC 3.1.2.6
   H2O + (R)-S-Lactoylglutathione => Reduced glutathione + H+ + D-Lactate  (cytosol)
   Genes: WP_093578954.1 or WP_093579140.1 or WP_093579868.1

Subsystem: Methylglyoxal Metabolism